Folate biosynthesis in Pseudomonas borbori DSM 17834
Subsystem of EMBL GEMs Pseudomonas borbori DSM 17834, a genome-scale metabolic model of Pseudomonas borbori DSM 17834. It holds 3 reactions and 2 genes.
The model file names no subsystems; reactions are grouped by the subsystem or pathway that their identifiers have in BiGG, VMH, KEGG or MetaCyc, so a group may be only a fragment of its pathway.

1. Dihydroneopterin aldolase (DHNPA_1)
   Dihydroneopterin -> Glycolaldehyde + 2 Amino 4 hydroxy 6 hydroxymethyl 7 8 dihydropteridine  (cytosol)

2. Dihydropteroate synthase (DHPS)
   4-Aminobenzoate + 2 Amino 4 hydroxy 6 hydroxymethyl 7 8 dihydropteridine -> Dihydropteroate + H2O  (cytosol)
   Genes: WP_090502288.1

3. PABB, EC 2.6.1.85
   Chorismate + Ammonium -> 4-amino-4-deoxychorismate + H2O  (cytosol)
   Genes: WP_090500620.1